A KEGG organism pathway
Organism: Thermococcus argininiproducens (Prokaryotes > Archaea > Methanobacteriota > Thermococcus)
The steps and any description are KEGG's general ones. This genome's genes are matched to them by orthology.

[Reactions]
- L-Asparagine => L-Aspartate. L-Asparagine + H2O <=> L-Aspartate + Ammonia (R00485, EC 3.5.1.1). Catalysed by L-asparaginase: K1720_01035; L-asparaginase / beta-aspartyl-peptidase: K1720_04505.
- Dhurrin => (S)-4-Hydroxymandelonitrile. Dhurrin + H2O <=> (S)-4-Hydroxymandelonitrile + beta-D-Glucose (R10035, EC 3.2.1.21). Catalysed by beta-glucosidase: K1720_06000.
- Glycine <=> L-Serine. 5,10-Methylenetetrahydrofolate + Glycine + H2O <=> Tetrahydrofolate + L-Serine (R00945, EC 2.1.2.1). Catalysed by glycine hydroxymethyltransferase: K1720_06240.
- Prunasin => Mandelonitrile. Prunasin + H2O <=> Mandelonitrile + D-Glucose (R02558, EC 3.2.1.21). Catalysed by beta-glucosidase: K1720_06000.
- Amygdalin => Prunasin. Prunasin + D-Glucose <=> Amygdalin + H2O (R02985, EC 3.2.1.21). Catalysed by beta-glucosidase: K1720_06000.
- Lotaustralin => (2R)-2-Hydroxy-2-methylbutanenitrile. Lotaustralin + H2O <=> (2R)-2-Hydroxy-2-methylbutanenitrile + beta-D-Glucose (R10039, EC 3.2.1.21). Catalysed by beta-glucosidase: K1720_06000.
- Linamarin => Acetone cyanohydrin. Linamarin + H2O <=> Acetone cyanohydrin + beta-D-Glucose (R10040, EC 3.2.1.21). Catalysed by beta-glucosidase: K1720_06000.

Name of this pathway: Cyanoamino acid metabolism - Thermococcus argininiproducens
KEGG pathway thei00460
Class: Metabolism > Metabolism of other amino acids
